7,8-dihydroneopterin triphosphate biosynthesis in Nonomuraea jiangxiensis

Class: Cofactor biosynthesis. Proteins placed by automatic annotation (unreviewed entries).

Sub-pathway: 7,8-dihydroneopterin triphosphate from GTP
Step 1 of 1: GTP cyclohydrolase I (EC 3.5.4.16). Genes: folE (SAMN05421869_101612, A0A1G8A3P4), folE (SAMN05421869_11334, A0A1G8XRJ6)
  GTP + H2O = 7,8-dihydroneopterin 3'-triphosphate + formate + H(+) [RHEA:17473]
